Cellular respiration > tricarboxylic acid cycle > succinate dehydrogenase complex > components > flavoprotein component SDH1
Oryza sativa ssp. indica, MapMan bin assignment (PLAZA 5.0)

Identifier: 2.3.6.1.1
Parent bin: Cellular respiration > tricarboxylic acid cycle > succinate dehydrogenase complex > components

Genes assigned to this bin (1):
- OsR498G0713472800.01
